Cloacibacterium sp. TD35

Carbohydrate-active enzymes of this genome, by CAZy family (locus or protein name [GenBank protein]).
Taxonomy ID: 2976818
Lineage: cellular organisms; Bacteria; Pseudomonadati; FCB group; Bacteroidota/Chlorobiota group; Bacteroidota; Flavobacteriia; Flavobacteriales; Weeksellaceae; Cloacibacterium; unclassified Cloacibacterium
Glycoside Hydrolases (GH) in 26 proteins; GlycosylTransferases (GT) in 58 proteins; Carbohydrate Esterases (CE) in 3 proteins; Carbohydrate-Binding Modules (CBM) in 6 proteins

GH3 (5): N7277_05100 (BglX) [WDT68991.1]; N7277_04545 [WDT68884.1]; N7277_03480 (BglX) [WDT68676.1]; N7277_01450 [WDT68298.1]; N7277_11130 [WDT67869.1]
GH5 (1): N7277_01275 [WDT68263.1]
GH13 (5): N7277_08255 [WDT67321.1]; N7277_06935 [WDT67069.1]; N7277_00150 [WDT68048.1]; N7277_01490 [WDT68306.1]; N7277_00930 [WDT68199.1]
GH16 (1): N7277_03515 [WDT68683.1]
GH25 (1): N7277_05755 [WDT69101.1]
GH30 (3): N7277_03520 [WDT68684.1]; N7277_03475 [WDT68675.1]; N7277_03525 [WDT68685.1]
GH31 (1): N7277_00955 [WDT68204.1]
GH43+CBM32 (1): N7277_05105 [WDT68992.1]
GH73+CBM50+CBM50 (1): N7277_00240 [WDT68065.1]
GH97 (1): N7277_08250 [WDT67320.1]
GH144 (2): N7277_05125 [WDT68996.1]; N7277_05130 [WDT68997.1]
GH171 (1): N7277_11055 [WDT67856.1]
GHnc (1): N7277_01465 [WDT68301.1]
GT1 (1): N7277_01015 [WDT68215.1]
GT2 (26): N7277_00550 [WDT68126.1]; N7277_04055 [WDT68791.1]; N7277_04070 [WDT68794.1]; N7277_09810 [WDT67622.1]; N7277_00595 [WDT68135.1]; N7277_00395 [WDT68096.1]; N7277_00420 [WDT68101.1]; N7277_00585 [WDT68133.1]; N7277_04105 [WDT68801.1]; N7277_00855 [WDT68184.1]; N7277_04965 [WDT68967.1]; N7277_09545 [WDT67570.1]; N7277_00525 [WDT68121.1]; N7277_07240 [WDT67127.1]; N7277_03820 [WDT68744.1]; N7277_04145 [WDT68809.1]; N7277_04085 [WDT68797.1]; N7277_09805 [WDT67621.1]; N7277_10650 [WDT67778.1]; N7277_06785 [WDT67039.1]; N7277_00570 (fragment) [WDT68130.1]; N7277_01990 [WDT68393.1]; N7277_00580 [WDT68132.1]; N7277_00560 [WDT68128.1]; N7277_06840 [WDT67050.1]; N7277_04125 [WDT68805.1]
GT4 (14): N7277_00520 [WDT68120.1]; N7277_01455 (BshA) [WDT68299.1]; N7277_03195 [WDT68623.1]; N7277_00400 [WDT68097.1]; N7277_00535 [WDT68123.1]; N7277_00555 [WDT68127.1]; N7277_04075 [WDT68795.1]; N7277_02225 [WDT68438.1]; N7277_00405 [WDT68098.1]; N7277_04060 [WDT68792.1]; N7277_08760 [WDT67419.1]; N7277_04050 [WDT68790.1]; N7277_04140 (fragment) [WDT68808.1]; N7277_00530 [WDT68122.1]
GT5 (2): N7277_07200 [WDT67119.1]; N7277_06585 (fragment) [WDT67001.1]
GT11 (1): N7277_04150 (fragment) [WDT69177.1]
GT19 (1): N7277_01185 (LpxB) [WDT68247.1]
GT28 (1): N7277_02775 (MurG) [WDT68542.1]
GT30 (1): N7277_04960 [WDT68966.1]
GT32 (1): N7277_04095 [WDT68799.1]
GT35 (1): N7277_06400 (GlgP) [WDT66968.1]
GT51 (2): N7277_10400 (MtgA) [WDT67734.1]; N7277_02965 [WDT68578.1]
GT116 (1): N7277_09815 (fragment) [WDT67623.1]
GT119 (2): N7277_02770 [WDT68541.1]; N7277_02865 (RodA) [WDT68560.1]
GT122 (1): N7277_01980 [WDT68391.1]
GTnc (3): N7277_11030 [WDT67851.1]; N7277_10550 [WDT67759.1]; N7277_03185 [WDT69175.1]
CE11 (1): N7277_10750 (fragment) [WDT67798.1]
CE14 (1): N7277_05005 (Bshb1) [WDT68975.1]
CE20 (1): N7277_03485 [WDT68677.1]
CBM48+GH13 (1): N7277_07195 (GlgB) [WDT67118.1]
CBM50+CBM50+CBM50+CBM50 (1): N7277_04230 [WDT68825.1]
CBM103 (1): N7277_03510 [WDT68682.1]
CBMnc+CBMnc+GH77 (1): N7277_01025 [WDT68217.1]